# D-Amino acid metabolism - Acropora millepora
KEGG pathway amil00470
Organism: Acropora millepora (Eukaryotes > Animals > other Eumetazoa > Cnidarians)
The steps and any description are KEGG's general ones. This genome's genes are matched to them by orthology.
Class: Metabolism > Metabolism of other amino acids

Reactions:
* cis-4-Hydroxy-D-proline => 1-Pyrroline-4-hydroxy-2-carboxylate. cis-4-Hydroxy-D-proline + Oxygen <=> 1-Pyrroline-4-hydroxy-2-carboxylate + Hydrogen peroxide (R04221, EC 1.4.3.3). Catalysed by D-amino-acid oxidase: 114960562.
* D-Ornithine => 5-Amino-2-oxopentanoic acid. D-Ornithine + H2O + Oxygen <=> 5-Amino-2-oxopentanoic acid + Ammonia + Hydrogen peroxide (R02457, EC 1.4.3.3). Catalysed by D-amino-acid oxidase: 114960562.
* D-Arginine => 5-Guanidino-2-oxopentanoate. D-Arginine + H2O + Oxygen <=> 5-Guanidino-2-oxopentanoate + Ammonia + Hydrogen peroxide (R02923, EC 1.4.3.3). Catalysed by D-amino-acid oxidase: 114960562.
* D-Aspartate => Oxaloacetate. D-Aspartate + H2O + Oxygen <=> Oxaloacetate + Ammonia + Hydrogen peroxide (R00359, EC 1.4.3.1). Catalysed by D-aspartate oxidase: 114955910.
* D-Glutamine => D-Glutamate. D-Glutamine + H2O <=> D-Glutamate + Ammonia (R01579, EC 3.5.1.2). Catalysed by glutaminase: 114947328.
* D-Glutamate => 5-Oxo-D-proline. D-Glutamate <=> 5-Oxo-D-proline + H2O (R01583, EC 4.2.1.48). Catalysed by D-glutamate cyclase: 114963825, 114947960.
* L-Serine <=> D-Serine (R00589, EC 5.1.1.18). Catalysed by serine racemase: 114957515.
* D-Serine <=> Pyruvate. D-Serine <=> Pyruvate + Ammonia (R00221, EC 4.3.1.18). Catalysed by D-serine ammonia-lyase: 114977144.
* D-Cysteine => Pyruvate. D-Cysteine + H2O <=> Hydrogen sulfide + Ammonia + Pyruvate (R01874, EC 4.4.1.15). Catalysed by D-cysteine desulfhydrase: 114952345.
* D-Proline => 1-Pyrroline-2-carboxylate. D-Proline + Oxygen <=> 1-Pyrroline-2-carboxylate + Hydrogen peroxide (R02894, EC 1.4.3.3). Catalysed by D-amino-acid oxidase: 114960562.

Compounds on the reference map, across all species:
Pyruvate; L-Glutamate; 2-Oxoglutarate; Oxaloacetate; Glycine; L-Alanine; L-Lysine; L-Aspartate; L-Arginine; L-Glutamine; L-Serine; L-Methionine; L-Ornithine; L-Phenylalanine; Acetaldehyde; L-Cysteine; D-Alanine; Putrescine; L-Histidine; L-Proline; Phenylpyruvate; L-Threonine; D-Glutamate; D-Aspartate; 5-Aminopentanoate; 2,5-Dioxopentanoate; D-Ornithine; N-Acetyl-L-glutamate; LL-2,6-Diaminoheptanedioate; meso-2,6-Diaminoheptanedioate; UDP-N-acetylmuramoyl-L-alanyl-D-glutamate; D-Lysine; D-Serine; D-Proline; D-Arginine; D-Cysteine; D-Glutamine; D-Threonine; D-Methionine; D-Alanyl-D-alanine; 5-Amino-2-oxopentanoic acid; Hydroxyproline; 4-Methylthio-2-oxobutanoic acid; Bacitracin; Cadaverine; D-Lombricine; 5-Oxo-D-proline; D-Phenylalanine; N-Phospho-D-lombricine; 6-Amino-2-oxohexanoate; 2-Amino-4-oxopentanoic acid; cis-4-Hydroxy-D-proline; 1-Pyrroline-2-carboxylate; 5-Guanidino-2-oxopentanoate; 5-D-Glutamyl-D-glutamyl-peptide; (2R,4S)-2,4-Diaminopentanoate; O-D-Alanyl-poly(ribitol phosphate); 1-Pyrroline-4-hydroxy-2-carboxylate; D-Alanyl-alanyl-poly(glycerolphosphate); (2R,5S)-2,5-Diaminohexanoate; N-Acetyl-D-phenylalanine; 2-Amino-5-oxohexanoate; Linatine; 2-Oxo-4-hydroxy-5-aminovalerate; Pyrrole-2-carboxylate; D-Histidine; Staphylopine; (2S)-2-Amino-4-{[(1R)-1-carboxy-2-(1H-imidazol-4-yl)ethyl]amino}butanoate; N-Acetyl-D-glutamate

Related pathways:
* Glycolysis / Gluconeogenesis; Citrate cycle (TCA cycle); Alanine, aspartate and glutamate metabolism; Glycine, serine and threonine metabolism; Cysteine and methionine metabolism; Lysine degradation; Arginine and proline metabolism; Histidine metabolism; Phenylalanine metabolism; Pyruvate metabolism
